Organism: Daucus carota

Inferred computationally, by protein orthology, from the curated rice pathway; names of forms and residue numbers follow that pathway's proteins.

Steps in order:

Step 1: Binding of RFC
RNA primer:origin duplex:DNA primer + RFC heteropentamer => RFC heteropentamer:RNA primer:DNA primer:origin duplex
Location: nucleoplasm
Where:
  RNA primer:origin duplex:DNA primer = complex of DNA primer, RNA primer:origin duplex:DNA polymerase alpha:primase complex
  RNA primer:origin duplex:DNA polymerase alpha:primase complex = complex of RNA primer, origin of replication, DNA polymerase alpha:primase
  DNA polymerase alpha:primase = complex of LOC108195781, Homologues of POLA2, LOC108194162, Ghost homologue of POLA4
  Homologues of POLA2 = any of LOC108219392, LOC108193735
  RFC heteropentamer = complex of LOC108223107, LOC108220608, LOC108197176, LOC108220544, LOC108216068
  RFC heteropentamer:RNA primer:DNA primer:origin duplex = complex of RFC heteropentamer, RNA primer:origin duplex:DNA primer
Follows, from another pathway: Synthesis of 20 nucelotide primer at origin
Next: step 2

Step 2: Formation of sliding clamp
RFC heteropentamer:RNA primer:DNA primer:origin duplex + PCNA homotrimer + ATP => ADP + RFC heteropentamer:RNA primer:DNA primer:origin duplex:PCNA homotrimer
Location: nucleoplasm
Where:
  PCNA homotrimer = complex of 3 LOC108211889
  RFC heteropentamer:RNA primer:DNA primer:origin duplex:PCNA homotrimer = complex of RFC heteropentamer, RNA primer:origin duplex:DNA primer, PCNA homotrimer
Next: step 3

Step 3: Dissociation of RFC after sliding clamp formation
RFC heteropentamer:RNA primer:DNA primer:origin duplex:PCNA homotrimer => RFC heteropentamer + RNA primer:DNA primer:origin duplex:PCNA homotrimer
Location: nucleoplasm
Where:
  RNA primer:DNA primer:origin duplex:PCNA homotrimer = complex of RNA primer:origin duplex:DNA primer, PCNA homotrimer
Next: step 4

Step 4: Formation of Processive complex
RNA primer:DNA primer:origin duplex:PCNA homotrimer + DNA polymerase delta tetramer => Processive complex
Location: nucleoplasm
Where:
  DNA polymerase delta tetramer = complex of Homologues of POLD1, DCAR_017009, LOC108215851, LOC108213180
  Homologues of POLD1 = any of LOC108205312, LOC108196070
  Processive complex = complex of DNA polymerase delta tetramer, RNA primer:DNA primer:origin duplex:PCNA homotrimer
Leads on, in another pathway, to: Formation of Okazaki fragments

Participating genes (15): DCAR_017009, LOC108193735, LOC108194162, LOC108195781, LOC108196070, LOC108197176, LOC108205312, LOC108211889, LOC108213180, LOC108215851, LOC108216068, LOC108219392, LOC108220544, LOC108220608, LOC108223107

Name of the pathway: Leading strand synthesis
Plant Reactome R-DCA-9675815

Parent pathway: DNA strand Elongation